Organism: Hordeum vulgare
Source: MapMan bin assignment (PLAZA 5.0)

Genes assigned to this bin (1):
- Horvu_MOREX_1H01G339300

MapMan bin: RNA biosynthesis > organelle machinery > RNA polymerase activities > plastid-encoded RNA polymerase (PEP) complex > essential co-factor components > component PAP11/MURE
Identifier: 15.6.1.2.2.11
Parent bin: RNA biosynthesis > organelle machinery > RNA polymerase activities > plastid-encoded RNA polymerase (PEP) complex > essential co-factor components
